(R)-pantothenate biosynthesis in Candidatus Nitrosacidicoccus tergens

Class: Cofactor biosynthesis. Proteins placed by automatic annotation (unreviewed entries).

Sub-pathway: (R)-pantoate from 3-methyl-2-oxobutanoate
Step 1 of 2: 3-methyl-2-oxobutanoate hydroxymethyltransferase (EC 2.1.2.11). Genes: panB (NSCAC_1132, A0A7G1QA07)
  (6R)-5,10-methylene-5,6,7,8-tetrahydrofolate + 3-methyl-2-oxobutanoate + H2O = 2-dehydropantoate + (6S)-5,6,7,8-tetrahydrofolate [RHEA:11824]

Sub-pathway: beta-alanine from L-aspartate
Step 1 of 1: aspartate 1-decarboxylase (EC 4.1.1.11). Genes: panD (NSCAC_1130, A0A7G1QAG7)
  L-aspartate + H(+) = beta-alanine + CO2 [RHEA:19497]

Sub-pathway: (R)-pantothenate from (R)-pantoate and beta-alanine
Step 1 of 1: pantoate--beta-alanine ligase (AMP-forming) (EC 6.3.2.1). Genes: panC (NSCAC_1131, A0A7G1QAZ3)
  (R)-pantoate + beta-alanine + ATP = (R)-pantothenate + AMP + diphosphate + H(+) [RHEA:10912]
